Sevir.4G063600 targets (part 1 of 3)
Setaria viridis, PlantRegMap

Method: promoter scan with the factor's binding motif, no further support

Genes with the motif in their promoter (5398):
Sevir.8G179400, Sevir.4G204800, Sevir.2G243000, Sevir.7G083800, Sevir.9G064600, Sevir.2G441400, Sevir.5G013100, Sevir.9G113100, Sevir.9G079000, Sevir.9G378200, Sevir.7G047400, Sevir.5G223500, Sevir.9G442800, Sevir.9G360700, Sevir.4G245900, Sevir.5G059500, Sevir.8G161400, Sevir.2G016500, Sevir.2G170300, Sevir.6G009000, Sevir.5G067500, Sevir.6G163600, Sevir.9G002700, Sevir.5G210900, Sevir.3G219100,
Sevir.5G202800, Sevir.6G136300, Sevir.7G214500, Sevir.4G162300, Sevir.5G241500, Sevir.7G091500, Sevir.9G416700, Sevir.6G233100, Sevir.2G216100, Sevir.9G018300, Sevir.6G193700, Sevir.4G004400, Sevir.3G191700, Sevir.5G424000, Sevir.8G134800, Sevir.7G175600, Sevir.3G255700, Sevir.6G240500, Sevir.2G290600, Sevir.3G252200, Sevir.1G137300, Sevir.6G225900, Sevir.6G234200, Sevir.9G213800, Sevir.6G195300,
Sevir.5G115000, Sevir.2G017800, Sevir.5G307200, Sevir.1G140900, Sevir.7G247900, Sevir.7G016600, Sevir.5G286400, Sevir.3G112100, Sevir.4G063100, Sevir.4G117600, Sevir.7G289500, Sevir.3G350400, Sevir.4G240200, Sevir.5G206500, Sevir.9G360500, Sevir.7G284400, Sevir.7G308900, Sevir.3G121800, Sevir.1G387000, Sevir.5G180700, Sevir.6G240600, Sevir.8G039300, Sevir.8G017800, Sevir.9G470400, Sevir.7G293100,
Sevir.4G103600, Sevir.5G074600, Sevir.5G103900, Sevir.9G403400, Sevir.9G385400, Sevir.8G217200, Sevir.7G290600, Sevir.5G187600, Sevir.5G169600, Sevir.4G031200, Sevir.1G319300, Sevir.2G091300, Sevir.8G088900, Sevir.1G077900, Sevir.8G227000, Sevir.7G268800, Sevir.1G025000, Sevir.6G047400, Sevir.7G225200, Sevir.2G452200, Sevir.3G151000, Sevir.2G351500, Sevir.1G203500, Sevir.5G417800, Sevir.1G213500,
Sevir.4G020300, Sevir.1G067500, Sevir.6G154200, Sevir.7G051200, Sevir.9G124500, Sevir.9G494700, Sevir.5G181800, Sevir.4G067200, Sevir.9G077800, Sevir.7G157600, Sevir.3G150600, Sevir.3G258000, Sevir.9G158700, Sevir.9G460200, Sevir.3G420200, Sevir.5G212400, Sevir.9G230800, Sevir.3G399100, Sevir.9G575400, Sevir.1G246700, Sevir.6G243800, Sevir.9G376400, Sevir.5G275700, Sevir.9G244900, Sevir.3G416800,
Sevir.2G077300, Sevir.9G160500, Sevir.2G162200, Sevir.5G177100, Sevir.9G490500, Sevir.8G005500, Sevir.9G450700, Sevir.1G173300, Sevir.9G009400, Sevir.8G172600, Sevir.7G151500, Sevir.3G350700, Sevir.3G377000, Sevir.J008500, Sevir.6G203900, Sevir.5G436500, Sevir.9G453900, Sevir.9G270200, Sevir.2G238800, Sevir.9G396700, Sevir.1G185500, Sevir.7G011400, Sevir.7G065400, Sevir.3G015100, Sevir.6G200400,
Sevir.1G039400, Sevir.7G198700, Sevir.7G135900, Sevir.3G348000, Sevir.7G062100, Sevir.7G241700, Sevir.7G171400, Sevir.5G002600, Sevir.3G325000, Sevir.3G312400, Sevir.4G226900, Sevir.1G339800, Sevir.4G076400, Sevir.2G049800, Sevir.7G063000, Sevir.8G018300, Sevir.4G301900, Sevir.9G226500, Sevir.9G550800, Sevir.4G064700, Sevir.9G578300, Sevir.9G566500, Sevir.3G324300, Sevir.9G295200, Sevir.9G178000,
Sevir.3G381100, Sevir.7G324600, Sevir.3G377700, Sevir.6G052300, Sevir.6G140300, Sevir.4G182100, Sevir.4G108300, Sevir.7G009900, Sevir.9G431600, Sevir.2G218800, Sevir.1G028000, Sevir.4G136500, Sevir.8G238100, Sevir.2G213200, Sevir.6G195500, Sevir.4G034200, Sevir.7G328300, Sevir.5G225400, Sevir.8G080000, Sevir.5G361000, Sevir.3G097000, Sevir.1G071500, Sevir.5G188000, Sevir.4G199100, Sevir.2G192800,
Sevir.1G118200, Sevir.2G385800, Sevir.5G305000, Sevir.3G369800, Sevir.3G326900, Sevir.4G229700, Sevir.3G279100, Sevir.5G260000, Sevir.2G429900, Sevir.2G220200, Sevir.5G163200, Sevir.5G095900, Sevir.9G487700, Sevir.2G111700, Sevir.7G234600, Sevir.3G300900, Sevir.7G035400, Sevir.8G040400, Sevir.4G275200, Sevir.J012600, Sevir.2G323600, Sevir.7G121400, Sevir.2G011900, Sevir.2G026300, Sevir.1G120000,
Sevir.4G167300, Sevir.4G086500, Sevir.7G219700, Sevir.9G242600, Sevir.2G169000, Sevir.2G227800, Sevir.5G228700, Sevir.1G102900, Sevir.6G222600, Sevir.7G214800, Sevir.2G269000, Sevir.2G005900, Sevir.1G047100, Sevir.7G037300, Sevir.3G244300, Sevir.2G018800, Sevir.2G037500, Sevir.3G381700, Sevir.2G103300, Sevir.9G150800, Sevir.4G022900, Sevir.7G065000, Sevir.6G228600, Sevir.9G364400, Sevir.5G381600,
Sevir.7G277900, Sevir.1G328700, Sevir.4G051000, Sevir.2G367000, Sevir.8G142200, Sevir.5G163400, Sevir.3G281300, Sevir.9G559400, Sevir.2G396400, Sevir.3G133400, Sevir.1G343000, Sevir.9G540400, Sevir.4G191200, Sevir.6G186100, Sevir.3G182600, Sevir.1G385900, Sevir.7G332000, Sevir.5G083400, Sevir.2G331500, Sevir.9G308700, Sevir.1G087100, Sevir.3G235000, Sevir.9G417600, Sevir.6G045900, Sevir.3G082900,
Sevir.6G057300, Sevir.6G142500, Sevir.5G104400, Sevir.5G226400, Sevir.2G103800, Sevir.2G340100, Sevir.1G170800, Sevir.5G393000, Sevir.J002500, Sevir.9G303200, Sevir.2G146400, Sevir.7G214400, Sevir.3G219900, Sevir.5G108100, Sevir.1G200300, Sevir.6G208200, Sevir.5G443400, Sevir.4G122200, Sevir.J009200, Sevir.1G133000, Sevir.8G019300, Sevir.7G292900, Sevir.7G141000, Sevir.5G411400, Sevir.4G279600,
Sevir.3G007500, Sevir.8G144300, Sevir.6G205800, Sevir.2G388300, Sevir.2G077900, Sevir.2G162300, Sevir.4G013200, Sevir.8G140900, Sevir.9G227400, Sevir.1G273600, Sevir.2G187700, Sevir.4G250500, Sevir.6G206000, Sevir.1G078400, Sevir.9G018600, Sevir.3G026700, Sevir.8G218200, Sevir.6G150100, Sevir.8G054800, Sevir.2G323500, Sevir.5G228200, Sevir.9G363900, Sevir.3G317900, Sevir.1G061900, Sevir.5G104600,
Sevir.3G152400, Sevir.6G113100, Sevir.4G227300, Sevir.2G414700, Sevir.7G240800, Sevir.1G038400, Sevir.7G286900, Sevir.2G332900, Sevir.5G064200, Sevir.9G328100, Sevir.3G245200, Sevir.8G177600, Sevir.9G519200, Sevir.7G262700, Sevir.4G238600, Sevir.9G551000, Sevir.7G163300, Sevir.5G462700, Sevir.4G012300, Sevir.7G300000, Sevir.1G187100, Sevir.5G095300, Sevir.2G027600, Sevir.5G328600, Sevir.8G017100,
Sevir.5G097500, Sevir.9G076300, Sevir.7G099600, Sevir.5G133500, Sevir.4G225500, Sevir.4G094300, Sevir.4G134800, Sevir.4G063500, Sevir.2G404500, Sevir.4G114800, Sevir.2G269400, Sevir.7G016000, Sevir.3G330900, Sevir.6G093400, Sevir.9G347700, Sevir.1G105200, Sevir.7G037200, Sevir.4G276900, Sevir.2G073500, Sevir.2G237600, Sevir.4G008300, Sevir.3G202600, Sevir.7G269000, Sevir.3G247800, Sevir.4G026400,
Sevir.3G257500, Sevir.1G028800, Sevir.1G053400, Sevir.5G123700, Sevir.9G153800, Sevir.3G009000, Sevir.6G192300, Sevir.2G286000, Sevir.3G116600, Sevir.5G192900, Sevir.1G275400, Sevir.5G189500, Sevir.3G001400, Sevir.7G059900, Sevir.2G347800, Sevir.9G500900, Sevir.9G102800, Sevir.1G357800, Sevir.5G178500, Sevir.6G201500, Sevir.3G374400, Sevir.5G465000, Sevir.8G232400, Sevir.5G377400, Sevir.1G366500,
Sevir.9G501500, Sevir.6G045700, Sevir.4G149500, Sevir.7G114400, Sevir.9G509300, Sevir.4G156800, Sevir.7G338000, Sevir.5G126300, Sevir.9G548100, Sevir.4G074000, Sevir.6G088100, Sevir.3G394800, Sevir.1G303300, Sevir.8G211500, Sevir.3G051200, Sevir.5G436700, Sevir.2G231200, Sevir.3G376400, Sevir.4G050700, Sevir.9G436700, Sevir.5G135700, Sevir.3G406700, Sevir.9G341200, Sevir.6G100300, Sevir.5G451800,
Sevir.2G202200, Sevir.5G266400, Sevir.8G134000, Sevir.7G213300, Sevir.9G314600, Sevir.9G058700, Sevir.9G367600, Sevir.4G228900, Sevir.5G152700, Sevir.4G110500, Sevir.2G042100, Sevir.2G095700, Sevir.2G417100, Sevir.4G031100, Sevir.1G269700, Sevir.2G332600, Sevir.8G191600, Sevir.3G285600, Sevir.9G427200, Sevir.3G165500, Sevir.2G384600, Sevir.1G376700, Sevir.1G163000, Sevir.5G420200, Sevir.4G081700,
Sevir.1G018900, Sevir.3G356500, Sevir.2G256500, Sevir.3G019100, Sevir.9G388000, Sevir.1G005000, Sevir.9G198200, Sevir.3G033100, Sevir.2G013900, Sevir.2G272900, Sevir.7G134000, Sevir.4G126000, Sevir.2G401700, Sevir.2G101300, Sevir.8G130300, Sevir.2G272200, Sevir.2G314000, Sevir.3G184800, Sevir.8G072600, Sevir.6G051200, Sevir.5G335700, Sevir.5G409300, Sevir.1G309800, Sevir.6G001500, Sevir.1G383100,
Sevir.5G362600, Sevir.7G026200, Sevir.2G409000, Sevir.9G016300, Sevir.9G518900, Sevir.7G223800, Sevir.2G002200, Sevir.3G079600, Sevir.4G217800, Sevir.4G066700, Sevir.2G232900, Sevir.3G047500, Sevir.1G006300, Sevir.1G121300, Sevir.4G287100, Sevir.6G128500, Sevir.4G095300, Sevir.3G313200, Sevir.2G363000, Sevir.2G357600, Sevir.8G209400, Sevir.J003900, Sevir.9G480200, Sevir.1G356400, Sevir.9G022200,
Sevir.2G155500, Sevir.9G430800, Sevir.8G085100, Sevir.9G488200, Sevir.7G309600, Sevir.4G281000, Sevir.4G230300, Sevir.7G284000, Sevir.6G185500, Sevir.9G483700, Sevir.9G420700, Sevir.5G442000, Sevir.3G252700, Sevir.5G106000, Sevir.3G214600, Sevir.5G112500, Sevir.1G006900, Sevir.5G147200, Sevir.6G007100, Sevir.5G359500, Sevir.4G016300, Sevir.4G066200, Sevir.1G134900, Sevir.6G252800, Sevir.3G406400,
Sevir.9G031200, Sevir.4G114100, Sevir.9G037000, Sevir.9G385700, Sevir.8G128100, Sevir.2G040600, Sevir.7G039700, Sevir.1G331300, Sevir.4G055900, Sevir.6G009700, Sevir.2G188300, Sevir.3G103800, Sevir.5G255800, Sevir.2G431100, Sevir.3G150000, Sevir.2G287900, Sevir.3G027700, Sevir.7G033100, Sevir.2G259800, Sevir.4G204200, Sevir.7G052400, Sevir.9G033300, Sevir.8G019400, Sevir.9G482600, Sevir.2G161500,
Sevir.J008700, Sevir.3G350800, Sevir.6G097400, Sevir.9G011900, Sevir.8G205800, Sevir.8G231100, Sevir.3G067500, Sevir.5G112600, Sevir.3G332400, Sevir.3G040900, Sevir.6G184700, Sevir.4G132200, Sevir.5G409000, Sevir.3G197600, Sevir.5G067400, Sevir.8G060000, Sevir.4G134100, Sevir.2G078000, Sevir.3G269300, Sevir.1G056900, Sevir.3G010400, Sevir.3G358700, Sevir.8G252200, Sevir.9G057600, Sevir.6G100600,
Sevir.5G023000, Sevir.1G233000, Sevir.9G017100, Sevir.8G126000, Sevir.8G122300, Sevir.2G430900, Sevir.6G260500, Sevir.6G037500, Sevir.2G026200, Sevir.8G240000, Sevir.3G207200, Sevir.6G077500, Sevir.1G076700, Sevir.3G044700, Sevir.2G051800, Sevir.3G076000, Sevir.1G054900, Sevir.8G189200, Sevir.2G056700, Sevir.2G318500, Sevir.2G080000, Sevir.7G222700, Sevir.5G022200, Sevir.6G135400, Sevir.3G144300,
Sevir.2G021200, Sevir.1G003000, Sevir.8G261100, Sevir.8G023500, Sevir.5G199800, Sevir.1G255400, Sevir.3G295900, Sevir.2G428200, Sevir.6G041700, Sevir.2G135100, Sevir.4G032000, Sevir.2G208800, Sevir.3G239900, Sevir.2G207600, Sevir.9G240200, Sevir.5G266100, Sevir.5G106800, Sevir.3G290100, Sevir.2G108700, Sevir.5G054200, Sevir.8G074400, Sevir.7G084400, Sevir.6G023600, Sevir.9G142300, Sevir.7G283700,
Sevir.9G563200, Sevir.1G179100, Sevir.5G359700, Sevir.4G044800, Sevir.9G043600, Sevir.4G195200, Sevir.9G536400, Sevir.4G175500, Sevir.8G144900, Sevir.5G195800, Sevir.7G210600, Sevir.6G091400, Sevir.3G387400, Sevir.2G161800, Sevir.9G371500, Sevir.5G206800, Sevir.9G411600, Sevir.6G033300, Sevir.9G002900, Sevir.3G261300, Sevir.9G032700, Sevir.8G174800, Sevir.6G206200, Sevir.9G396900, Sevir.2G069100,
Sevir.3G040800, Sevir.1G127600, Sevir.4G206200, Sevir.5G120900, Sevir.9G168900, Sevir.3G028400, Sevir.9G414000, Sevir.3G025800, Sevir.2G087900, Sevir.9G104700, Sevir.2G024600, Sevir.3G330000, Sevir.3G146900, Sevir.2G034800, Sevir.3G269700, Sevir.6G145800, Sevir.9G176500, Sevir.4G232200, Sevir.6G082000, Sevir.1G095600, Sevir.7G047100, Sevir.1G220500, Sevir.2G192200, Sevir.2G450500, Sevir.6G161100,
Sevir.1G090900, Sevir.4G215000, Sevir.3G249900, Sevir.3G148600, Sevir.9G070100, Sevir.1G084300, Sevir.J005900, Sevir.4G033400, Sevir.4G065500, Sevir.6G051800, Sevir.9G060200, Sevir.9G358200, Sevir.7G185700, Sevir.5G086100, Sevir.6G228900, Sevir.5G476300, Sevir.9G220100, Sevir.5G339100, Sevir.4G157000, Sevir.9G224700, Sevir.6G188200, Sevir.8G001700, Sevir.9G246200, Sevir.3G358500, Sevir.6G018800,
Sevir.7G041900, Sevir.2G338000, Sevir.8G118300, Sevir.4G283400, Sevir.3G044600, Sevir.1G152000, Sevir.3G025200, Sevir.2G259600, Sevir.1G104000, Sevir.8G248700, Sevir.4G015000, Sevir.6G065000, Sevir.6G076800, Sevir.8G062500, Sevir.7G298900, Sevir.2G148900, Sevir.2G284200, Sevir.9G316700, Sevir.5G301200, Sevir.9G064700, Sevir.5G153600, Sevir.9G461500, Sevir.6G154600, Sevir.9G190300, Sevir.3G105900,
Sevir.2G302900, Sevir.5G089100, Sevir.7G086800, Sevir.1G051900, Sevir.9G337400, Sevir.6G097700, Sevir.2G044800, Sevir.7G065800, Sevir.8G050200, Sevir.4G025000, Sevir.8G159500, Sevir.3G341900, Sevir.2G449700, Sevir.2G098000, Sevir.5G055200, Sevir.9G034100, Sevir.6G018200, Sevir.2G242000, Sevir.1G089200, Sevir.3G174900, Sevir.9G042800, Sevir.6G207600, Sevir.9G270400, Sevir.2G005800, Sevir.4G094600,
Sevir.1G063100, Sevir.4G114500, Sevir.9G124600, Sevir.5G386100, Sevir.2G014900, Sevir.6G067700, Sevir.2G126300, Sevir.9G259600, Sevir.4G192500, Sevir.7G027400, Sevir.7G150400, Sevir.4G267500, Sevir.1G222500, Sevir.7G069700, Sevir.1G282000, Sevir.7G041700, Sevir.3G392700, Sevir.2G311000, Sevir.4G255500, Sevir.8G215500, Sevir.1G018500, Sevir.4G062600, Sevir.2G252000, Sevir.1G123300, Sevir.6G177800,
Sevir.2G164200, Sevir.2G257800, Sevir.3G394100, Sevir.6G008500, Sevir.6G194400, Sevir.4G058700, Sevir.1G027900, Sevir.5G233700, Sevir.5G108800, Sevir.3G335000, Sevir.3G084100, Sevir.2G066000, Sevir.5G173200, Sevir.5G444600, Sevir.8G184500, Sevir.4G057400, Sevir.3G408900, Sevir.3G092600, Sevir.9G239200, Sevir.7G114500, Sevir.5G225200, Sevir.6G179500, Sevir.8G173700, Sevir.9G575900, Sevir.5G377700,
Sevir.2G366500, Sevir.6G214500, Sevir.3G008100, Sevir.9G143900, Sevir.6G082200, Sevir.3G010600, Sevir.3G222300, Sevir.9G401000, Sevir.6G157000, Sevir.2G008300, Sevir.6G023800, Sevir.2G173000, Sevir.1G085300, Sevir.4G293000, Sevir.6G055700, Sevir.3G357600, Sevir.4G129100, Sevir.4G088500, Sevir.9G301700, Sevir.3G117300, Sevir.5G250800, Sevir.2G067900, Sevir.3G414600, Sevir.3G322800, Sevir.4G226700,
Sevir.6G206300, Sevir.3G004000, Sevir.9G491200, Sevir.4G079900, Sevir.7G027200, Sevir.3G225800, Sevir.8G199200, Sevir.4G066100, Sevir.9G043900, Sevir.5G164100, Sevir.5G021100, Sevir.9G322200, Sevir.2G275000, Sevir.7G329500, Sevir.9G035000, Sevir.9G294800, Sevir.9G439700, Sevir.2G294900, Sevir.3G326000, Sevir.5G011200, Sevir.4G098100, Sevir.5G158300, Sevir.8G005200, Sevir.9G332500, Sevir.3G379000,
Sevir.4G123300, Sevir.7G296900, Sevir.7G140200, Sevir.5G208800, Sevir.3G087300, Sevir.5G373800, Sevir.8G142100, Sevir.2G081800, Sevir.2G313700, Sevir.9G283800, Sevir.1G071200, Sevir.8G050900, Sevir.2G217500, Sevir.3G410800, Sevir.4G201200, Sevir.9G076200, Sevir.5G337600, Sevir.4G056800, Sevir.4G276600, Sevir.3G009800, Sevir.5G169500, Sevir.1G232400, Sevir.2G123100, Sevir.1G198700, Sevir.4G067000,
Sevir.9G242200, Sevir.9G461700, Sevir.2G419100, Sevir.3G361100, Sevir.6G214600, Sevir.4G037400, Sevir.5G015000, Sevir.1G308700, Sevir.2G126800, Sevir.2G272300, Sevir.9G549400, Sevir.1G157300, Sevir.8G065300, Sevir.7G315100, Sevir.1G185800, Sevir.4G222100, Sevir.3G156800, Sevir.9G156600, Sevir.6G005500, Sevir.3G161000, Sevir.3G047800, Sevir.9G204000, Sevir.2G449000, Sevir.2G187400, Sevir.5G275300,
Sevir.5G184300, Sevir.6G162400, Sevir.7G219100, Sevir.6G048700, Sevir.9G091900, Sevir.5G027300, Sevir.6G222800, Sevir.3G405500, Sevir.7G114300, Sevir.9G522700, Sevir.1G025400, Sevir.7G123200, Sevir.4G224000, Sevir.1G074800, Sevir.5G475200, Sevir.1G261100, Sevir.9G530000, Sevir.4G204300, Sevir.3G223400, Sevir.3G143100, Sevir.4G162200, Sevir.4G233000, Sevir.4G047700, Sevir.8G049700, Sevir.4G220200,
Sevir.9G534800, Sevir.8G104400, Sevir.9G245200, Sevir.2G337400, Sevir.5G177500, Sevir.7G067500, Sevir.2G068700, Sevir.9G191000, Sevir.9G375400, Sevir.8G015000, Sevir.2G415100, Sevir.6G079900, Sevir.6G217200, Sevir.2G096200, Sevir.8G105700, Sevir.3G130100, Sevir.9G175800, Sevir.9G248900, Sevir.3G013500, Sevir.5G009000, Sevir.2G324800, Sevir.9G540300, Sevir.9G104300, Sevir.3G193900, Sevir.4G285100,
Sevir.9G473000, Sevir.5G105500, Sevir.4G003900, Sevir.1G219200, Sevir.6G205900, Sevir.5G258700, Sevir.8G231700, Sevir.9G290200, Sevir.9G281500, Sevir.3G068300, Sevir.1G344900, Sevir.2G203100, Sevir.9G125600, Sevir.1G171900, Sevir.9G049500, Sevir.4G154200, Sevir.2G380200, Sevir.2G145100, Sevir.9G025900, Sevir.3G215500, Sevir.3G219200, Sevir.7G104500, Sevir.9G042200, Sevir.6G082100, Sevir.6G192200,
Sevir.2G274100, Sevir.9G428700, Sevir.2G168500, Sevir.6G091200, Sevir.7G204400, Sevir.9G393200, Sevir.9G111600, Sevir.3G013000, Sevir.1G238600, Sevir.7G021200, Sevir.2G434200, Sevir.3G012300, Sevir.4G062800, Sevir.4G005900, Sevir.8G253100, Sevir.3G133600, Sevir.7G179600, Sevir.9G267800, Sevir.9G458000, Sevir.3G108300, Sevir.5G200000, Sevir.7G081400, Sevir.2G274200, Sevir.1G357000, Sevir.8G052800,
Sevir.6G074900, Sevir.2G218400, Sevir.3G342700, Sevir.6G042800, Sevir.3G026400, Sevir.4G061200, Sevir.1G005500, Sevir.1G110200, Sevir.3G409400, Sevir.8G033300, Sevir.8G185300, Sevir.2G028000, Sevir.3G173100, Sevir.1G259000, Sevir.7G029300, Sevir.6G051600, Sevir.3G287700, Sevir.9G497800, Sevir.3G237100, Sevir.8G008200, Sevir.6G033600, Sevir.3G073800, Sevir.2G136500, Sevir.6G187200, Sevir.4G068700,
Sevir.3G098200, Sevir.9G452000, Sevir.2G188700, Sevir.8G192400, Sevir.3G375000, Sevir.2G341800, Sevir.9G264000, Sevir.2G352400, Sevir.5G452700, Sevir.5G256600, Sevir.8G102500, Sevir.5G247900, Sevir.J013200, Sevir.1G106600, Sevir.9G079700, Sevir.4G126300, Sevir.9G409600, Sevir.3G085100, Sevir.1G241400, Sevir.2G453000, Sevir.4G072000, Sevir.6G173200, Sevir.9G071900, Sevir.8G078000, Sevir.3G122500,
Sevir.4G095200, Sevir.9G249300, Sevir.8G028400, Sevir.1G255700, Sevir.4G172500, Sevir.9G049900, Sevir.5G105600, Sevir.1G022200, Sevir.1G162300, Sevir.9G355900, Sevir.9G142900, Sevir.1G185600, Sevir.7G096500, Sevir.9G283100, Sevir.9G039900, Sevir.7G120500, Sevir.4G267000, Sevir.6G081700, Sevir.3G275800, Sevir.9G050100, Sevir.7G080300, Sevir.5G247500, Sevir.7G036700, Sevir.9G312000, Sevir.1G079800,
Sevir.5G335600, Sevir.1G153600, Sevir.6G019200, Sevir.8G065600, Sevir.8G161000, Sevir.9G009000, Sevir.9G152100, Sevir.6G118300, Sevir.9G158600, Sevir.4G157200, Sevir.9G352600, Sevir.9G447000, Sevir.9G267600, Sevir.9G303000, Sevir.5G024700, Sevir.6G155100, Sevir.2G167500, Sevir.9G468200, Sevir.3G408000, Sevir.3G043300, Sevir.2G451400, Sevir.5G046300, Sevir.9G069400, Sevir.4G255400, Sevir.4G146100,
Sevir.4G060900, Sevir.5G034100, Sevir.3G202000, Sevir.3G341200, Sevir.3G119700, Sevir.6G083200, Sevir.9G061100, Sevir.3G090300, Sevir.J012500, Sevir.1G294600, Sevir.8G214600, Sevir.7G322700, Sevir.9G372500, Sevir.9G065600, Sevir.2G312000, Sevir.9G231800, Sevir.7G270000, Sevir.1G265800, Sevir.9G085100, Sevir.2G038700, Sevir.7G003700, Sevir.3G170100, Sevir.9G297300, Sevir.5G220200, Sevir.2G145500,
Sevir.5G007800, Sevir.4G038500, Sevir.1G118600, Sevir.3G384100, Sevir.2G336200, Sevir.4G082300, Sevir.9G337500, Sevir.2G340900, Sevir.2G393700, Sevir.8G130900, Sevir.6G178300, Sevir.6G120000, Sevir.9G238400, Sevir.2G128600, Sevir.2G139900, Sevir.6G043500, Sevir.4G177300, Sevir.9G012400, Sevir.1G160000, Sevir.4G016500, Sevir.2G014000, Sevir.2G059600, Sevir.8G065400, Sevir.1G054600, Sevir.7G079700,
Sevir.7G119600, Sevir.7G114100, Sevir.9G375800, Sevir.1G193400, Sevir.9G406200, Sevir.2G443500, Sevir.1G181300, Sevir.2G133100, Sevir.5G111700, Sevir.3G388600, Sevir.3G159000, Sevir.4G213600, Sevir.5G053100, Sevir.5G293900, Sevir.2G420000, Sevir.5G163900, Sevir.9G429900, Sevir.3G086100, Sevir.2G204500, Sevir.2G209600, Sevir.5G279500, Sevir.9G532000, Sevir.8G025500, Sevir.9G406000, Sevir.9G363400,
Sevir.1G163500, Sevir.2G394800, Sevir.3G181100, Sevir.1G380100, Sevir.9G479700, Sevir.3G057600, Sevir.6G161000, Sevir.2G277600, Sevir.1G042700, Sevir.9G414400, Sevir.6G244900, Sevir.1G236000, Sevir.3G073200, Sevir.1G216200, Sevir.6G212200, Sevir.9G424700, Sevir.3G168300, Sevir.9G069800, Sevir.1G165300, Sevir.9G047500, Sevir.5G201000, Sevir.5G166700, Sevir.4G200100, Sevir.9G348600, Sevir.4G051500,
Sevir.2G127800, Sevir.2G254500, Sevir.9G027100, Sevir.5G137000, Sevir.2G177000, Sevir.6G097300, Sevir.3G078500, Sevir.9G032000, Sevir.6G112800, Sevir.7G206100, Sevir.3G304000, Sevir.4G185700, Sevir.3G272300, Sevir.9G193200, Sevir.7G220200, Sevir.7G234500, Sevir.1G012800, Sevir.6G081000, Sevir.9G350700, Sevir.2G382200, Sevir.6G080700, Sevir.5G387900, Sevir.9G570700, Sevir.4G151600, Sevir.2G181000,
Sevir.3G010800, Sevir.1G168700, Sevir.2G274000, Sevir.9G331600, Sevir.J014800, Sevir.8G023800, Sevir.1G350600, Sevir.2G042400, Sevir.9G561300, Sevir.7G032900, Sevir.4G265800, Sevir.4G049600, Sevir.2G063400, Sevir.1G327600, Sevir.4G157800, Sevir.2G438000, Sevir.9G344100, Sevir.6G179200, Sevir.9G154000, Sevir.7G239300, Sevir.9G250000, Sevir.4G003400, Sevir.1G298000, Sevir.5G035700, Sevir.2G172200,
Sevir.8G073600, Sevir.6G132800, Sevir.2G009400, Sevir.9G106300, Sevir.7G182600, Sevir.4G111000, Sevir.4G062500, Sevir.3G197800, Sevir.1G047800, Sevir.4G303300, Sevir.2G247500, Sevir.9G449400, Sevir.6G098200, Sevir.5G217600, Sevir.3G260800, Sevir.3G350300, Sevir.6G018700, Sevir.7G300600, Sevir.2G341900, Sevir.9G229600, Sevir.6G169500, Sevir.9G494300, Sevir.3G065000, Sevir.1G147700, Sevir.4G032200,
Sevir.4G298800, Sevir.1G278300, Sevir.3G355200, Sevir.J007500, Sevir.3G293400, Sevir.1G193800, Sevir.2G149600, Sevir.4G262500, Sevir.1G084700, Sevir.7G171800, Sevir.1G053000, Sevir.9G557200, Sevir.4G037900, Sevir.9G087100, Sevir.2G344300, Sevir.3G271200, Sevir.9G084500, Sevir.9G430500, Sevir.9G571400, Sevir.4G069200, Sevir.2G318400, Sevir.1G159200, Sevir.2G230900, Sevir.3G112800, Sevir.3G115500,
Sevir.6G252200, Sevir.2G194000, Sevir.8G256300, Sevir.1G346600, Sevir.9G136400, Sevir.5G315900, Sevir.9G307400, Sevir.3G190100, Sevir.9G344300, Sevir.7G118400, Sevir.1G139200, Sevir.4G227000, Sevir.3G090800, Sevir.9G008500, Sevir.2G099600, Sevir.5G396300, Sevir.7G120700, Sevir.4G256200, Sevir.2G414500, Sevir.2G343300, Sevir.9G276700, Sevir.8G179900, Sevir.5G051000, Sevir.6G230300, Sevir.7G115900,
Sevir.5G437900, Sevir.8G140800, Sevir.4G008600, Sevir.2G456200, Sevir.9G279100, Sevir.1G089800, Sevir.3G225300, Sevir.4G303600, Sevir.6G229700, Sevir.2G039400, Sevir.7G286500, Sevir.5G375700, Sevir.4G037600, Sevir.8G186600, Sevir.3G051700, Sevir.2G215700, Sevir.5G325500, Sevir.7G294900, Sevir.5G335200, Sevir.6G147600, Sevir.2G249900, Sevir.6G234600, Sevir.6G180000, Sevir.2G337900, Sevir.2G372600,
Sevir.9G256100, Sevir.9G483800, Sevir.3G106900, Sevir.7G228300, Sevir.4G000900, Sevir.8G053600, Sevir.5G174300, Sevir.9G147000, Sevir.5G109700, Sevir.2G094800, Sevir.7G176200, Sevir.2G034400, Sevir.6G103000, Sevir.3G267700, Sevir.7G186700, Sevir.1G067100, Sevir.3G224300, Sevir.3G289800, Sevir.8G239400, Sevir.8G223800, Sevir.9G293900, Sevir.9G177200, Sevir.1G343700, Sevir.3G199900, Sevir.3G360500,
Sevir.9G300800, Sevir.6G243100, Sevir.5G240700, Sevir.8G256600, Sevir.3G255300, Sevir.4G173600, Sevir.6G018400, Sevir.4G231500, Sevir.1G248700, Sevir.8G045100, Sevir.9G579700, Sevir.3G388100, Sevir.7G302400, Sevir.8G160200, Sevir.3G054200, Sevir.1G224800, Sevir.8G263200, Sevir.2G310500, Sevir.8G081400, Sevir.9G502700, Sevir.4G050100, Sevir.3G194600, Sevir.7G014500, Sevir.7G123300, Sevir.3G383900,
Sevir.3G059200, Sevir.3G413900, Sevir.4G182000, Sevir.8G152900, Sevir.3G350100, Sevir.5G464900, Sevir.9G271400, Sevir.4G242700, Sevir.3G064400, Sevir.5G051400, Sevir.9G563600, Sevir.3G088100, Sevir.6G206600, Sevir.8G119200, Sevir.1G144200, Sevir.9G210400, Sevir.9G315900, Sevir.2G211100, Sevir.9G400900, Sevir.2G110700, Sevir.2G328800, Sevir.1G129100, Sevir.4G105300, Sevir.8G193300, Sevir.7G161700,
Sevir.7G298400, Sevir.5G443200, Sevir.5G457000, Sevir.1G120700, Sevir.7G227100, Sevir.3G372900, Sevir.6G213500, Sevir.4G218000, Sevir.4G048800, Sevir.3G419000, Sevir.2G203000, Sevir.7G075600, Sevir.1G317200, Sevir.2G429500, Sevir.7G016800, Sevir.8G254500, Sevir.5G227600, Sevir.5G366300, Sevir.2G051500, Sevir.7G086900, Sevir.2G149800, Sevir.2G179100, Sevir.3G043400, Sevir.8G082900, Sevir.4G196000,
Sevir.1G072900, Sevir.9G577700, Sevir.8G160900, Sevir.6G011800, Sevir.4G040200, Sevir.7G158300, Sevir.3G239800, Sevir.6G071600, Sevir.9G399600, Sevir.7G155200, Sevir.2G427300, Sevir.1G123700, Sevir.2G181400, Sevir.6G159200, Sevir.4G021400, Sevir.6G032400, Sevir.9G404500, Sevir.3G111800, Sevir.2G088700, Sevir.1G132500, Sevir.6G130700, Sevir.8G146900, Sevir.2G411600, Sevir.4G253600, Sevir.3G274200,
Sevir.7G136000, Sevir.9G483500, Sevir.2G261800, Sevir.3G043600, Sevir.7G255800, Sevir.8G184600, Sevir.9G533600, Sevir.8G243500, Sevir.3G045300, Sevir.9G224100, Sevir.2G159300, Sevir.J002300, Sevir.3G265300, Sevir.5G473300, Sevir.2G285900, Sevir.9G359400, Sevir.6G009100, Sevir.1G058700, Sevir.6G181400, Sevir.2G374800, Sevir.2G019000, Sevir.9G541100, Sevir.6G186000, Sevir.3G034300, Sevir.5G215800,
Sevir.1G076100, Sevir.6G246100, Sevir.4G241900, Sevir.9G256300, Sevir.3G310000, Sevir.5G216600, Sevir.4G217300, Sevir.9G321200, Sevir.9G508200, Sevir.2G157900, Sevir.2G090700, Sevir.6G042700, Sevir.9G380800, Sevir.8G236200, Sevir.1G376000, Sevir.4G105900, Sevir.1G237700, Sevir.9G069900, Sevir.J001500, Sevir.9G181700, Sevir.9G087600, Sevir.5G220300, Sevir.7G034500, Sevir.9G163600, Sevir.3G210800,
Sevir.8G075700, Sevir.5G236400, Sevir.J014900, Sevir.3G372500, Sevir.5G226000, Sevir.3G213600, Sevir.3G060200, Sevir.2G134900, Sevir.9G212000, Sevir.5G394800, Sevir.9G256900, Sevir.9G096800, Sevir.2G149700, Sevir.9G218200, Sevir.9G549800, Sevir.2G278400, Sevir.5G447100, Sevir.5G319400, Sevir.1G066000, Sevir.8G159600, Sevir.9G339200, Sevir.7G272000, Sevir.8G233700, Sevir.9G149200, Sevir.8G084800,
Sevir.2G317600, Sevir.1G318400, Sevir.4G152600, Sevir.7G114000, Sevir.3G224800, Sevir.2G444800, Sevir.8G116300, Sevir.1G073100, Sevir.1G292700, Sevir.3G203100, Sevir.7G315900, Sevir.1G079600, Sevir.8G174400, Sevir.8G246700, Sevir.6G146400, Sevir.9G052900, Sevir.7G172500, Sevir.8G199300, Sevir.3G049300, Sevir.5G125300, Sevir.2G165300, Sevir.7G195700, Sevir.2G319100, Sevir.3G153000, Sevir.5G119900,
Sevir.9G258100, Sevir.3G145400, Sevir.3G356700, Sevir.8G132300, Sevir.7G306300, Sevir.2G086500, Sevir.7G077400, Sevir.6G080200, Sevir.1G175100, Sevir.9G499800, Sevir.2G198100, Sevir.4G094900, Sevir.J009900, Sevir.9G323900, Sevir.7G185500, Sevir.2G057600, Sevir.7G234700, Sevir.6G092600, Sevir.7G305500, Sevir.1G326600, Sevir.9G115400, Sevir.3G138300, Sevir.4G197600, Sevir.5G389300, Sevir.4G261300,
Sevir.6G153400, Sevir.4G012100, Sevir.6G011200, Sevir.4G113000, Sevir.6G174900, Sevir.3G191400, Sevir.1G329600, Sevir.9G404400, Sevir.6G014600, Sevir.9G082500, Sevir.9G578100, Sevir.9G480500, Sevir.7G256200, Sevir.6G213000, Sevir.2G162100, Sevir.3G409300, Sevir.1G317600, Sevir.3G248200, Sevir.9G061200, Sevir.5G086500, Sevir.4G098500, Sevir.6G064100, Sevir.5G364500, Sevir.2G457300, Sevir.9G327200,
Sevir.4G257000, Sevir.9G306200, Sevir.8G261400, Sevir.5G285100, Sevir.9G162100, Sevir.6G116900, Sevir.9G034300, Sevir.6G260000, Sevir.2G375700, Sevir.9G217400, Sevir.7G210700, Sevir.7G059200, Sevir.9G177900, Sevir.2G121200, Sevir.9G109900, Sevir.6G226500, Sevir.7G060600, Sevir.5G339200, Sevir.8G132600, Sevir.7G103200, Sevir.3G335600, Sevir.3G091700, Sevir.5G324600, Sevir.5G046000, Sevir.2G000700,
Sevir.6G124700, Sevir.4G023000, Sevir.5G470700, Sevir.5G113600, Sevir.8G063700, Sevir.2G137000, Sevir.9G277800, Sevir.5G349400, Sevir.5G092200, Sevir.1G161800, Sevir.5G076100, Sevir.9G356700, Sevir.3G055400, Sevir.7G118700, Sevir.5G102000, Sevir.2G450600, Sevir.6G136000, Sevir.J003200, Sevir.9G553300, Sevir.1G383300, Sevir.1G106700, Sevir.5G230600, Sevir.7G143800, Sevir.6G081200, Sevir.7G096800,
Sevir.9G162300, Sevir.3G154700, Sevir.4G103800, Sevir.2G332200, Sevir.9G578200, Sevir.6G140700, Sevir.1G159800, Sevir.3G034500, Sevir.9G455700, Sevir.2G371500, Sevir.7G257300, Sevir.3G128100, Sevir.6G196400, Sevir.1G157600, Sevir.2G228300, Sevir.3G426100, Sevir.7G182000, Sevir.3G128200, Sevir.2G239100, Sevir.1G002200, Sevir.7G008300, Sevir.7G137800, Sevir.9G170200, Sevir.5G024900, Sevir.5G190500,
Sevir.8G061200, Sevir.9G484600, Sevir.7G139300, Sevir.9G519100, Sevir.2G137600, Sevir.8G010500, Sevir.6G044100, Sevir.5G202900, Sevir.9G551800, Sevir.9G436300, Sevir.8G084700, Sevir.8G137300, Sevir.5G350900, Sevir.4G219200, Sevir.1G087000, Sevir.4G262300, Sevir.4G164600, Sevir.6G122400, Sevir.6G194300, Sevir.5G072400, Sevir.1G375100, Sevir.7G059700, Sevir.2G437000, Sevir.1G258700, Sevir.8G176000,
Sevir.8G060400, Sevir.7G076900, Sevir.7G300100, Sevir.5G363400, Sevir.5G297400, Sevir.7G302200, Sevir.4G157500, Sevir.1G352000, Sevir.4G070400, Sevir.3G423200, Sevir.1G150600, Sevir.8G235100, Sevir.7G091300, Sevir.1G217200, Sevir.2G124600, Sevir.2G311100, Sevir.4G116900, Sevir.2G336500, Sevir.1G151900, Sevir.4G250300, Sevir.7G072900, Sevir.2G104900, Sevir.2G205000, Sevir.6G153000, Sevir.4G112500,
Sevir.2G013000, Sevir.1G231000, Sevir.6G186600, Sevir.1G055900, Sevir.2G319900, Sevir.5G355700, Sevir.6G009200, Sevir.2G103500, Sevir.1G216700, Sevir.6G070300, Sevir.4G066900, Sevir.9G438300, Sevir.3G279900, Sevir.9G155600, Sevir.5G059400, Sevir.1G230100, Sevir.8G155800, Sevir.3G162100, Sevir.2G071900, Sevir.1G117300, Sevir.1G163200, Sevir.1G229000, Sevir.7G046500, Sevir.3G193000, Sevir.4G266100,
Sevir.5G312500, Sevir.2G113300, Sevir.2G407500, Sevir.5G019800, Sevir.2G080800, Sevir.2G005700, Sevir.7G310700, Sevir.2G180900, Sevir.3G174000, Sevir.3G260900, Sevir.1G007200, Sevir.9G195700, Sevir.2G156300, Sevir.3G226400, Sevir.3G287400, Sevir.1G208500, Sevir.2G038400, Sevir.5G409900, Sevir.4G237200, Sevir.5G074500, Sevir.9G127000, Sevir.4G281200, Sevir.3G031400, Sevir.6G243400, Sevir.2G254900
